MapMan bin: RNA processing > pre-mRNA splicing > spliceosome-associated non-snRNP MOS4-associated complex (MAC) > core components
Species: Zea mays
Database: MapMan bin assignment (PLAZA 5.0)
Identifier: 16.2.5.1
Parent bin: RNA processing > pre-mRNA splicing > spliceosome-associated non-snRNP MOS4-associated complex (MAC)
Child terms with annotated genes: RNA processing > pre-mRNA splicing > spliceosome-associated non-snRNP MOS4-associated complex (MAC) > core components > component MOS4 (1); RNA processing > pre-mRNA splicing > spliceosome-associated non-snRNP MOS4-associated complex (MAC) > core components > component CDC5/MAC1 (1); RNA processing > pre-mRNA splicing > spliceosome-associated non-snRNP MOS4-associated complex (MAC) > core components > component PRL1/MAC2 (1); RNA processing > pre-mRNA splicing > spliceosome-associated non-snRNP MOS4-associated complex (MAC) > core components > component MAC3 (2)

RNA processing > pre-mRNA splicing > spliceosome-associated non-snRNP MOS4-associated complex (MAC) > core components > component MOS4 (1):
LOC100284614

RNA processing > pre-mRNA splicing > spliceosome-associated non-snRNP MOS4-associated complex (MAC) > core components > component CDC5/MAC1 (1):
- LOC541962 (myb2)

RNA processing > pre-mRNA splicing > spliceosome-associated non-snRNP MOS4-associated complex (MAC) > core components > component PRL1/MAC2 (1):
LOC100282926

RNA processing > pre-mRNA splicing > spliceosome-associated non-snRNP MOS4-associated complex (MAC) > core components > component MAC3 (2):
- LOC100191855 (uncharacterized LOC100191855)
- LOC100284255 (pre-mRNA-splicing factor 19)
